Pentose phosphate pathway in Vallitalea guaymasensis Ra1766G1

Genome GCF_018141425.1 (Clostridia); 5 of 8 orthologous groups present.

- Pgl, 6-phosphogluconolactonase (COG0363; EC 3.1.1.31): HYG85_RS07255 (WP_212692913.1, 250 aa), HYG85_RS11050 (WP_212693491.1, 275 aa), HYG85_RS16870 (WP_212693783.1, 246 aa)
  6-phospho-D-glucono-1,5-lactone + H2O = 6-phospho-D-gluconate + H(+)
- Rpe, Ribulose-5-phosphate 3-epimerase (COG0036; EC 5.1.3.1): HYG85_RS00215 (WP_212691807.1, 218 aa)
  D-ribulose 5-phosphate = D-xylulose 5-phosphate
- RpiB, Ribose 5-phosphate isomerase B (COG0698; EC 5.3.1.6): HYG85_RS11655 (WP_212693563.1, 143 aa), HYG85_RS17800 (WP_212690792.1, 152 aa)
  aldehydo-D-ribose 5-phosphate = D-ribulose 5-phosphate
- TktA, Transketolase (COG0021; EC 2.2.1.1): HYG85_RS15345 (WP_212690401.1, 663 aa)
  D-sedoheptulose 7-phosphate + D-glyceraldehyde 3-phosphate = aldehydo-D-ribose 5-phosphate + D-xylulose 5-phosphate
- TalB, Transaldolase (COG0176; EC 2.2.1.2): HYG85_RS01525 (WP_212691989.1, 214 aa)
  D-sedoheptulose 7-phosphate + D-glyceraldehyde 3-phosphate = D-erythrose 4-phosphate + beta-D-fructose 6-phosphate
Not found in this genome: Zwf (COG0364), Gnd (COG0362), RpiA (COG0120)
